One subsystem of Minicystis-rosea (paromita98/RECONSTRUCTION-OF-GENOME-SCALE-METABOLIC-MODEL), a genome-scale metabolic model of Minicystis rosea: 14 reactions and 3 genes.

- L-Serine -> Pyruvate + NH3 in the cytosol. L-serine ammonia-lyase (EC 4.3.1.17, 4.2.1.13), no gene assigned.
- H2O + GSH -> L-Glutamate + Cys-Gly in the cytosol. glutathione gamma-glutamylaminopeptidase (EC 3.4.19.13), encoded by NZ_CP016211_1_10202121_10200640 or NZ_CP016211_1_12851418_12849808 or NZ_CP016211_1_9899325_9900653.
- H2O + Leukotriene C4 <-> L-Glutamate + LTD4 in the cytosol. leukotriene-C4 hydrolase (EC 2.3.2.2), encoded by NZ_CP016211_1_10202121_10200640 or NZ_CP016211_1_12851418_12849808 or NZ_CP016211_1_9899325_9900653.
- L-Glutamate + L-3-Cyanoalanine <-> H2O + gamma-Glutamyl-beta-cyanoalanine in the cytosol. (5-Glutamyl)-peptide:amino-acid 5-glutamyltransferase (EC 2.3.2.2), encoded by NZ_CP016211_1_10202121_10200640 or NZ_CP016211_1_12851418_12849808 or NZ_CP016211_1_9899325_9900653.
- H+ + L-Glutamate + L-3-Cyanoalanine -> CO2 + H2O + gamma-Glutamyl-3-aminopropiononitrile in the cytosol. gamma-glutamyltranspeptidase family protein (EC 2.3.2.2), encoded by NZ_CP016211_1_10202121_10200640 or NZ_CP016211_1_12851418_12849808 or NZ_CP016211_1_9899325_9900653.
- L-Glutamate + 3-Aminopropiononitrile <-> H2O + gamma-Glutamyl-3-aminopropiononitrile in the cytosol. gamma-Glutamyl-beta-aminopropiononitrile amidohydrolase (EC 2.3.2.2), encoded by NZ_CP016211_1_10202121_10200640 or NZ_CP016211_1_12851418_12849808 or NZ_CP016211_1_9899325_9900653.
- Leukotriene C4 + Amino acid <-> LTD4 + 5-L-Glutamyl amino acid in the cytosol. (5-Glutamyl)-peptide:amino-acid 5-glutamyltransferase (EC 2.3.2.2), encoded by NZ_CP016211_1_10202121_10200640 or NZ_CP016211_1_12851418_12849808 or NZ_CP016211_1_9899325_9900653.
- H+ + (5-L-Glutamyl)-peptide + Amino acid <-> Peptide + 5-L-Glutamyl amino acid in the cytosol. (5-L-glutamyl)-peptide:amino-acid 5-glutamyltransferase (EC 2.3.2.2), encoded by NZ_CP016211_1_10202121_10200640 or NZ_CP016211_1_12851418_12849808 or NZ_CP016211_1_9899325_9900653.
- H+ + Taurine + (5-L-Glutamyl)-peptide <-> 5-Glutamyl-taurine + Peptide in the cytosol. (5-L-glutamyl)-peptide:taurine 5-glutamyltransferase (EC 2.3.2.2), encoded by NZ_CP016211_1_10202121_10200640 or NZ_CP016211_1_12851418_12849808 or NZ_CP016211_1_9899325_9900653.
- H+ + (5-L-Glutamyl)-peptide + Se-Methylselenocysteine <-> Peptide + 5-L-Glutamyl-Se-methylselenocysteine in the cytosol. (5-L-glutamyl)-peptide:Se-Methylselenocysteine 5-glutamyltransferase (EC 2.3.2.2), encoded by NZ_CP016211_1_10202121_10200640 or NZ_CP016211_1_12851418_12849808 or NZ_CP016211_1_9899325_9900653.
- GSH + L-Amino acid <-> Cys-Gly + (5-L-Glutamyl)-L-amino acid in the cytosol. glutathione:L-amino-acid 5-glutamyltransferase (EC 2.3.2.2), encoded by NZ_CP016211_1_10202121_10200640 or NZ_CP016211_1_12851418_12849808 or NZ_CP016211_1_9899325_9900653.
- L-Threonine -> NH3 + 2-Oxobutyrate in the cytosol. L-threonine ammonia-lyase (2-oxobutanoate-forming) (EC 4.3.1.19, 4.2.1.16), no gene assigned.
- H2O + R-S-Glutathione -> L-Glutamate + R-S-Alanylglycine in the cytosol. gamma-glutamyltranspeptidase family protein (EC 2.3.2.2), encoded by NZ_CP016211_1_10202121_10200640 or NZ_CP016211_1_12851418_12849808 or NZ_CP016211_1_9899325_9900653.
- H+ + H2O + R-S-Glutathione -> L-Glutamate + R-S-Cysteinylglycine in the cytosol. (5-Glutamyl)-peptide:amino-acid 5-glutamyltransferase (EC 2.3.2.2), encoded by NZ_CP016211_1_10202121_10200640 or NZ_CP016211_1_12851418_12849808 or NZ_CP016211_1_9899325_9900653.

Subsystem: hypoglycin biosynthesis